Organism: Leptolyngbya iicbica LK. Proteins placed by automatic annotation (unreviewed entries).

Sub-pathway: chorismate from D-erythrose 4-phosphate and phosphoenolpyruvate
Step 1 of 7: 3-deoxy-7-phosphoheptulonate synthase (EC 2.5.1.54). Genes: DYY88_12230 (A0A4Q7EA28), DYY88_12760 (A0A4Q7EAQ1)
  D-erythrose 4-phosphate + phosphoenolpyruvate + H2O = 7-phospho-2-dehydro-3-deoxy-D-arabino-heptonate + phosphate [RHEA:14717]
Step 2 of 7: 3-dehydroquinate synthase (EC 4.2.3.4). Genes: aroB (DYY88_02220, A0A4Q7EGK1)
  7-phospho-2-dehydro-3-deoxy-D-arabino-heptonate = 3-dehydroquinate + phosphate [RHEA:21968]
Step 3 of 7: 3-dehydroquinate dehydratase (EC 4.2.1.10). Genes: aroQ (DYY88_22015, A0A4Q7E0V8), DYY88_16865 (A0A4Q7E8Y2)
  3-dehydroquinate = 3-dehydroshikimate + H2O [RHEA:21096]
Step 4 of 7: shikimate dehydrogenase (NADP(+)) (EC 1.1.1.25). Genes: aroE (DYY88_08155, A0A4Q7E6K2)
  shikimate + NADP(+) = 3-dehydroshikimate + NADPH + H(+) [RHEA:17737]
Step 5 of 7: shikimate kinase (EC 2.7.1.71). Genes: aroK (DYY88_16375, A0A4V2E270)
  shikimate + ATP = 3-phosphoshikimate + ADP + H(+) [RHEA:13121]
Step 6 of 7: 3-phosphoshikimate 1-carboxyvinyltransferase (EC 2.5.1.19). Genes: aroA (DYY88_07480, A0A4Q7E7B3)
  3-phosphoshikimate + phosphoenolpyruvate = 5-O-(1-carboxyvinyl)-3-phosphoshikimate + phosphate [RHEA:21256]
Step 7 of 7: chorismate synthase (EC 4.2.3.5). Genes: aroC (DYY88_11120, A0A4Q7E9V1)
  5-O-(1-carboxyvinyl)-3-phosphoshikimate = chorismate + phosphate [RHEA:21020]

Pathway: chorismate biosynthesis (metabolic intermediate biosynthesis) in Leptolyngbya iicbica LK.
